A KEGG organism pathway
Organism: Rhodobacterales bacterium HKCCA1288 (Prokaryotes > Bacteria > Alphaproteobacteria > unclassified Rhodobacterales)
Projected from a reference pathway through KEGG orthologs, so not all of it need apply to this organism.

[Reaction sequence 1 (genes listed for only part of it)]
(1) L-Glutamate => 4-Aminobutanoate. Reaction R00261. No gene is listed for this step.
(2) 4-Aminobutanoate <=> Succinate semialdehyde. 4-Aminobutanoate + Pyruvate <=> Succinate semialdehyde + L-Alanine (R10178, EC 2.6.1.96). Catalysed by 4-aminobutyrate---pyruvate transaminase: I3V23_11985.
(3) Succinate semialdehyde => Succinate. Succinate semialdehyde + NAD+ + H2O <=> Succinate + NADH + H+ (R00713, EC 1.2.1.16). Catalysed by succinate-semialdehyde dehydrogenase / glutarate-semialdehyde dehydrogenase: I3V23_07265. Alternatively: Succinate semialdehyde + NADP+ + H2O <=> Succinate + NADPH + H+ (R00714, EC 1.2.1.16, 1.2.1.79). Catalysed by succinate-semialdehyde dehydrogenase / glutarate-semialdehyde dehydrogenase: I3V23_07265.

[Further reactions]
* L-Glutamate <=> Ammonia + 2-Oxoglutarate. L-Glutamate + NAD+ + H2O <=> 2-Oxoglutarate + Ammonia + NADH + H+ (R00243, EC 1.4.1.3). Catalysed by glutamate dehydrogenase (NAD(P)+): I3V23_11735.
* L-Glutamate <=> Ammonia + 2-Oxoglutarate. L-Glutamate + NADP+ + H2O <=> 2-Oxoglutarate + Ammonia + NADPH + H+ (R00248, EC 1.4.1.13, 1.4.1.3). Catalysed by glutamate dehydrogenase (NAD(P)+): I3V23_11735; glutamate synthase (NADPH) large chain: gltB (I3V23_09030); glutamate synthase (NADPH) small chain: I3V23_09040.
* L-Glutamine + 2-Oxoglutarate => L-Glutamate. 2 L-Glutamate + NADP+ <=> L-Glutamine + 2-Oxoglutarate + NADPH + H+ (R00114, EC 1.4.1.13). Catalysed by glutamate synthase (NADPH) large chain: gltB; glutamate synthase (NADPH) small chain: I3V23_09040.
* L-Glutamate => L-Glutamine. ATP + L-Glutamate + Ammonia <=> ADP + Orthophosphate + L-Glutamine (R00253, EC 6.3.1.2). Catalysed by glutamine synthetase: glnA (I3V23_02395), I3V23_12000, I3V23_12010.
* L-Glutamine => Ammonia + L-Glutamate. L-Glutamine + H2O <=> L-Glutamate + Ammonia (R00256, EC 3.5.1.2, 6.3.5.5). Catalysed by carbamoyl-phosphate synthase large subunit: carB (I3V23_05935); carbamoyl-phosphate synthase small subunit: carA (I3V23_00270); phosphoribosylformylglycinamidine synthase subunit PurQ / glutaminase: purQ (I3V23_01035).
* L-Glutamine => Carbamoyl phosphate. 2 ATP + L-Glutamine + HCO3- + H2O <=> 2 ADP + Orthophosphate + L-Glutamate + Carbamoyl phosphate (R00575, EC 6.3.5.5). Catalysed by carbamoyl-phosphate synthase large subunit: carB; carbamoyl-phosphate synthase small subunit: carA.
* L-Glutamine => D-Glucosamine 6-phosphate. L-Glutamine + D-Fructose 6-phosphate <=> L-Glutamate + D-Glucosamine 6-phosphate (R00768, EC 2.6.1.16). Catalysed by glutamine---fructose-6-phosphate transaminase (isomerizing): glmS (I3V23_00350).
* L-Glutamine => 5-Phosphoribosylamine. 5-Phosphoribosylamine + Diphosphate + L-Glutamate <=> L-Glutamine + 5-Phospho-alpha-D-ribose 1-diphosphate + H2O (R01072, EC 2.4.2.14). Catalysed by amidophosphoribosyltransferase: I3V23_03835.
* (S)-1-Pyrroline-5-carboxylate <=> L-Glutamate. (S)-1-Pyrroline-5-carboxylate + NAD+ + 2 H2O <=> L-Glutamate + NADH + H+ (R00707, EC 1.2.1.88). Catalysed by RHH-type transcriptional regulator, proline utilization regulon repressor / proline dehydrogenase / delta 1-pyrroline-5-carboxylate dehydrogenase: putA (I3V23_03270).
* (S)-1-Pyrroline-5-carboxylate <=> L-Glutamate. (S)-1-Pyrroline-5-carboxylate + NADP+ + 2 H2O <=> L-Glutamate + NADPH + H+ (R00708, EC 1.2.1.88). Catalysed by RHH-type transcriptional regulator, proline utilization regulon repressor / proline dehydrogenase / delta 1-pyrroline-5-carboxylate dehydrogenase: putA.
* L-Alanine => Pyruvate. L-Alanine + Glyoxylate <=> Pyruvate + Glycine (R00369, EC 2.6.1.44). Catalysed by alanine-glyoxylate transaminase / serine-glyoxylate transaminase / serine-pyruvate transaminase: I3V23_01530, I3V23_06955.
* L-Aspartate <=> Oxaloacetate. L-Aspartate + 2-Oxoglutarate <=> Oxaloacetate + L-Glutamate (R00355, EC 2.6.1.1). Catalysed by aspartate aminotransferase: I3V23_00540.
* L-Aspartate => N6-(1,2-Dicarboxyethyl)-AMP. GTP + IMP + L-Aspartate <=> GDP + Orthophosphate + N6-(1,2-Dicarboxyethyl)-AMP (R01135, EC 6.3.4.4). Catalysed by adenylosuccinate synthase: I3V23_12035.
* N6-(1,2-Dicarboxyethyl)-AMP => Fumarate. N6-(1,2-Dicarboxyethyl)-AMP <=> Fumarate + AMP (R01083, EC 4.3.2.2). Catalysed by adenylosuccinate lyase: I3V23_00525.
* L-Aspartate => N-Carbamoyl-L-aspartate. Carbamoyl phosphate + L-Aspartate <=> Orthophosphate + N-Carbamoyl-L-aspartate (R01397, EC 2.1.3.2). Catalysed by aspartate carbamoyltransferase catalytic subunit: I3V23_07370.
* L-Aspartate => N-(L-Arginino)succinate. ATP + L-Citrulline + L-Aspartate <=> AMP + Diphosphate + N-(L-Arginino)succinate (R01954, EC 6.3.4.5). Catalysed by argininosuccinate synthase: I3V23_08485.
* N-(L-Arginino)succinate => Fumarate. N-(L-Arginino)succinate <=> Fumarate + L-Arginine (R01086, EC 4.3.2.1). Catalysed by argininosuccinate lyase: argH (I3V23_08270).

Name of this pathway: Alanine, aspartate and glutamate metabolism - Rhodobacterales bacterium HKCCA1288
KEGG pathway rbx00250
Class: Metabolism > Amino acid metabolism
